MapMan bin: Cell cycle organisation > DNA replication > maturation > flap structure-specific endonuclease (FEN1)
Species: Avicennia marina
Database: MapMan bin assignment (PLAZA 5.0)
Identifier: 13.2.4.2
Parent bin: Cell cycle organisation > DNA replication > maturation

Genes assigned to this bin (2):
- MSTRG.20351
- MSTRG.5173
